CDP-diacylglycerol biosynthesis in Shewanella canadensis

Class: Phospholipid metabolism. Proteins placed by automatic annotation (unreviewed entries).

Sub-pathway: CDP-diacylglycerol from sn-glycerol 3-phosphate
Step 1 of 3: glycerol-3-phosphate 1-O-acyltransferase (EC 2.3.1.15). Genes: plsB (EKG38_14425, A0A431WSL6)
  sn-glycerol 3-phosphate + an acyl-CoA = a 1-acyl-sn-glycero-3-phosphate + CoA [RHEA:15325]
Step 2 of 3: 1-acylglycerol-3-phosphate O-acyltransferase (EC 2.3.1.51). Genes: EKG38_00985 (A0A3S0L3S9)
  a 1-acyl-sn-glycero-3-phosphate + an acyl-CoA = a 1,2-diacyl-sn-glycero-3-phosphate + CoA [RHEA:19709]
Step 3 of 3: phosphatidate cytidylyltransferase (EC 2.7.7.41). Genes: EKG38_10105 (A0A3S0IPT8)
  a 1,2-diacyl-sn-glycero-3-phosphate + CTP + H(+) = a CDP-1,2-diacyl-sn-glycerol + diphosphate [RHEA:16229]
